Terpenoid backbone biosynthesis - Kocuria flava
KEGG pathway kfv00900
Organism: Kocuria flava (Prokaryotes > Bacteria > Actinomycetota > Kocuria)
The steps and any description are KEGG's general ones. This genome's genes are matched to them by orthology.
Class: Metabolism > Metabolism of terpenoids and polyketides

[C5 isoprenoid biosynthesis, non-mevalonate pathway (module M00096, complete in this genome)]
(1) D-Glyceraldehyde 3-phosphate + Pyruvate <=> 1-Deoxy-D-xylulose 5-phosphate. Pyruvate + D-Glyceraldehyde 3-phosphate <=> 1-Deoxy-D-xylulose 5-phosphate + CO2 (R05636, EC 2.2.1.7). Catalysed by 1-deoxy-D-xylulose-5-phosphate synthase: AS188_09260.
(2) 1-Deoxy-D-xylulose 5-phosphate => 2-C-Methyl-D-erythritol 4-phosphate. 2-C-Methyl-D-erythritol 4-phosphate + NADP+ <=> 1-Deoxy-D-xylulose 5-phosphate + NADPH + H+ (R05688, EC 1.1.1.267). Catalysed by 1-deoxy-D-xylulose-5-phosphate reductoisomerase: AS188_08300.
(3) 2-C-Methyl-D-erythritol 4-phosphate => 4-(Cytidine 5'-diphospho)-2-C-methyl-D-erythritol. 2-C-Methyl-D-erythritol 4-phosphate + CTP <=> 4-(Cytidine 5'-diphospho)-2-C-methyl-D-erythritol + Diphosphate (R05633, EC 2.7.7.60). Catalysed by 2-C-methyl-D-erythritol 4-phosphate cytidylyltransferase: AS188_06360.
(4) 4-(Cytidine 5'-diphospho)-2-C-methyl-D-erythritol => 2-Phospho-4-(cytidine 5'-diphospho)-2-C-methyl-D-erythritol. 4-(Cytidine 5'-diphospho)-2-C-methyl-D-erythritol + ATP <=> 2-Phospho-4-(cytidine 5'-diphospho)-2-C-methyl-D-erythritol + ADP (R05634, EC 2.7.1.148). Catalysed by 4-diphosphocytidyl-2-C-methyl-D-erythritol kinase: AS188_07235.
(5) 2-Phospho-4-(cytidine 5'-diphospho)-2-C-methyl-D-erythritol => 2-C-Methyl-D-erythritol 2,4-cyclodiphosphate. 2-Phospho-4-(cytidine 5'-diphospho)-2-C-methyl-D-erythritol <=> 2-C-Methyl-D-erythritol 2,4-cyclodiphosphate + CMP (R05637, EC 4.6.1.12). Catalysed by 2-C-methyl-D-erythritol 2,4-cyclodiphosphate synthase: AS188_06365.
(6) 2-C-Methyl-D-erythritol 2,4-cyclodiphosphate => 1-Hydroxy-2-methyl-2-butenyl 4-diphosphate. 2-C-Methyl-D-erythritol 2,4-cyclodiphosphate + 2 Reduced ferredoxin <=> 1-Hydroxy-2-methyl-2-butenyl 4-diphosphate + H2O + 2 Oxidized ferredoxin (R08689, EC 1.17.7.1). Catalysed by (E)-4-hydroxy-3-methylbut-2-enyl-diphosphate synthase: AS188_08325. Alternatively: 1-Hydroxy-2-methyl-2-butenyl 4-diphosphate + H2O + Oxidized flavodoxin <=> 2-C-Methyl-D-erythritol 2,4-cyclodiphosphate + Reduced flavodoxin (R10859, EC 1.17.7.3). Catalysed by (E)-4-hydroxy-3-methylbut-2-enyl-diphosphate synthase: AS188_08325.
(7) 1-Hydroxy-2-methyl-2-butenyl 4-diphosphate => Isopentenyl diphosphate. 1-Hydroxy-2-methyl-2-butenyl 4-diphosphate + 2 Reduced ferredoxin + 2 H+ <=> Isopentenyl diphosphate + 2 Oxidized ferredoxin + H2O (R05884, EC 1.17.7.4). Catalysed by 4-hydroxy-3-methylbut-2-en-1-yl diphosphate reductase: AS188_13585.
(8) Isopentenyl diphosphate <=> Dimethylallyl diphosphate (R01123, EC 5.3.3.2). Catalysed by isopentenyl-diphosphate Delta-isomerase: AS188_00550.

[C10-C20 isoprenoid biosynthesis, bacteria (module M00364, complete in this genome)]
(1) Dimethylallyl diphosphate + Isopentenyl diphosphate => Geranyl diphosphate. Dimethylallyl diphosphate + Isopentenyl diphosphate <=> Diphosphate + Geranyl diphosphate (R01658, EC 2.5.1.1). Catalysed by geranylgeranyl diphosphate synthase, type I: AS188_05110, AS188_08930.
(2) Geranyl diphosphate + Isopentenyl diphosphate => trans,trans-Farnesyl diphosphate. Geranyl diphosphate + Isopentenyl diphosphate <=> Diphosphate + trans,trans-Farnesyl diphosphate (R02003, EC 2.5.1.10). Catalysed by geranylgeranyl diphosphate synthase, type I: AS188_05110, AS188_08930.
(3) trans,trans-Farnesyl diphosphate + Isopentenyl diphosphate => Geranylgeranyl diphosphate. trans,trans-Farnesyl diphosphate + Isopentenyl diphosphate <=> Diphosphate + Geranylgeranyl diphosphate (R02061, EC 2.5.1.29). Catalysed by geranylgeranyl diphosphate synthase, type I: AS188_05110, AS188_08930.

[Further reactions]
- Acetyl-CoA <=> Acetoacetyl-CoA. 2 Acetyl-CoA <=> CoA + Acetoacetyl-CoA (R00238, EC 2.3.1.9). Catalysed by acetyl-CoA C-acetyltransferase: AS188_00800, AS188_04280, AS188_08065.
- Geranyl diphosphate + Isopentenyl diphosphate => 2-cis,6-trans-Farnesyl diphosphate. Geranyl diphosphate + Isopentenyl diphosphate <=> 2-cis,6-trans-Farnesyl diphosphate + Diphosphate (R08528, EC 2.5.1.68). Catalysed by short-chain Z-isoprenyl diphosphate synthase: AS188_07095.
- 1-Hydroxy-2-methyl-2-butenyl 4-diphosphate => Dimethylallyl diphosphate. Dimethylallyl diphosphate + 2 Oxidized ferredoxin + H2O <=> 1-Hydroxy-2-methyl-2-butenyl 4-diphosphate + 2 Reduced ferredoxin + 2 H+ (R08210, EC 1.17.7.4). Catalysed by 4-hydroxy-3-methylbut-2-en-1-yl diphosphate reductase: AS188_13585.
- trans,trans-Farnesyl diphosphate => di-trans,poly-cis-Undecaprenyl diphosphate. trans,trans-Farnesyl diphosphate + 8 Isopentenyl diphosphate <=> di-trans,poly-cis-Undecaprenyl diphosphate + 8 Diphosphate (R06447, EC 2.5.1.31). Catalysed by undecaprenyl diphosphate synthase: AS188_10965.

[Modules complete in this genome]
- C10-C20 isoprenoid biosynthesis, bacteria (M00364)
- C10-C20 isoprenoid biosynthesis, archaea (M00365)
- C5 isoprenoid biosynthesis, non-mevalonate pathway (M00096)
